Lipoprotein biosynthesis (signal peptide cleavage) in Mucilaginibacter psychrotolerans

Class: Protein modification. Proteins placed by automatic annotation (unreviewed entries).

Other members. Genes: lspA (E2R66_19520, A0A4Y8S960), lspA (E2R66_07705, A0A4Y8SJY1)
